# Homologous recombination - Parasphingopyxis algicola
KEGG pathway palg03440
Organism: Parasphingopyxis algicola (Prokaryotes > Bacteria > Alphaproteobacteria > Parasphingopyxis)
The steps and any description are KEGG's general ones. This genome's genes are matched to them by orthology.
Class: Genetic Information Processing > Replication and repair

Genes:
recJ (HFP57_08380): single-stranded-DNA-specific exonuclease RecJ [K07462; EC 3.1.-.-]
ssb (HFP57_11510): single-stranded DNA-binding protein [K03111]
recF (HFP57_11085): DNA replication/repair protein RecF [K03629]
recO (HFP57_05605): DNA repair protein RecO [K03584]
recR (HFP57_03025): recombination protein RecR [K06187]
recA (HFP57_03250): recombinase RecA [K03553]
polA (HFP57_12120): DNA polymerase I [K02335; EC 2.7.7.7]
ruvA (HFP57_10875): Holliday junction branch migration protein RuvA [K03550]
ruvB (HFP57_10860): Holliday junction branch migration DNA helicase RuvB [K03551; EC 5.6.2.4]
ruvC (HFP57_10880): crossover junction endodeoxyribonuclease RuvC [K01159; EC 3.1.21.10]
recG (HFP57_03805): ATP-dependent DNA helicase RecG [K03655; EC 5.6.2.4]
HFP57_13600: hypothetical protein [K03655; EC 5.6.2.4]
dnaE (HFP57_04400): DNA polymerase III subunit alpha [K02337; EC 2.7.7.7]
HFP57_11090: DNA polymerase III subunit beta [K02338; EC 2.7.7.7]
HFP57_04270: DNA polymerase III subunit gamma/tau [K02343; EC 2.7.7.7]
holA (HFP57_11890): DNA polymerase III subunit delta [K02340; EC 2.7.7.7]
HFP57_03395: DNA polymerase III subunit delta' [K02341; EC 2.7.7.7]
dnaQ (HFP57_11795): DNA polymerase III subunit epsilon [K02342; EC 2.7.7.7]
HFP57_14010: hypothetical protein [K02342; EC 2.7.7.7]
HFP57_03145: DNA polymerase III subunit chi [K02339; EC 2.7.7.7]
HFP57_05815: primosomal protein N' [K04066; EC 5.6.2.4]
